Protein biosynthesis > organelle machinery > translation termination > peptide chain release factor (PrfA)
Physcomitrium patens, MapMan bin assignment (MapMan store resource 542)

Identifier: 17.6.5.1
Parent bin: Protein biosynthesis > organelle machinery > translation termination

Genes assigned to this bin (2):
- pp3c7_80v3.1
- pp3c21_7210v3.1
